Organism: Niveomyces insectorum RCEF 264. Proteins placed by automatic annotation (unreviewed entries).

Sub-pathway: L-leucine from 3-methyl-2-oxobutanoate
Step 2 of 4: 3-isopropylmalate dehydratase (EC 4.2.1.33). Genes: SPI_00593 (A0A168A8N9)
  (2R,3S)-3-isopropylmalate = (2S)-2-isopropylmalate [RHEA:32287]
Step 3 of 4: 3-isopropylmalate dehydrogenase (EC 1.1.1.85). Genes: SPI_07955 (A0A167P6L2)
  (2R,3S)-3-isopropylmalate + NAD(+) = 4-methyl-2-oxopentanoate + CO2 + NADH [RHEA:32271]

Pathway: L-leucine biosynthesis (amino-acid biosynthesis) in Niveomyces insectorum RCEF 264.
